A KEGG organism pathway
Organism: Mucilaginibacter sediminis (Prokaryotes > Bacteria > Bacteroidota > Mucilaginibacter)
The steps and any description are KEGG's general ones. This genome's genes are matched to them by orthology.
Only part of this genome's gene assignments is listed here.

Reactions:
- Enzyme N6-(dihydrolipoyl)lysine => Enzyme N6-(lipoyl)lysine. Enzyme N6-(dihydrolipoyl)lysine + NAD+ <=> Enzyme N6-(lipoyl)lysine + NADH + H+ (R07618, EC 1.8.1.4). Catalysed by dihydrolipoyl dehydrogenase: lpdA (ACFGVS_15295), lpdA (ACFGVS_28500).

Name of this pathway: Valine, leucine and isoleucine degradation - Mucilaginibacter sediminis
KEGG pathway msew00280
Class: Metabolism > Amino acid metabolism
